L-arginine biosynthesis in Weissella koreensis

Class: Amino-acid biosynthesis. Proteins placed by automatic annotation (unreviewed entries).

Sub-pathway: carbamoyl phosphate from bicarbonate
Step 1 of 1: carbamoyl-phosphate synthase (glutamine-hydrolyzing) (EC 6.3.5.5). Genes: carA (FY536_06520, A0A7H1MN82)
  hydrogencarbonate + L-glutamine + 2 ATP + H2O = carbamoyl phosphate + L-glutamate + 2 ADP + phosphate + 2 H(+) [RHEA:18633]
  L-glutamine + H2O = L-glutamate + NH4(+) [RHEA:15889]

Not placed at a step:
Other members. Genes: argR (FY536_01405, A0A7H1MKM4), argR (FY536_01540, A0A7H1MKQ1)
